Organism: Petunia axillaris
Source: MapMan bin assignment (PLAZA 5.0)

Genes assigned to this bin (2):
- Peaxi162Scf00655g00114
- Peaxi162Scf01124g00126

MapMan bin: External stimuli response > light > UV-A/blue light > zeitlupe-mediated photoperception > substrate adaptor of SCF E3 ubiquitin ligase complex (ADO)
Identifier: 26.1.2.3.1
Parent bin: External stimuli response > light > UV-A/blue light > zeitlupe-mediated photoperception
